Organism: Viridibacillus arvi. Proteins placed by automatic annotation (unreviewed entries).

Sub-pathway: prephenate from chorismate
Step 1 of 1: chorismate mutase (EC 5.4.99.5). Genes: AMD00_11685 (A0A0M0LDS5)
  chorismate = prephenate [RHEA:13897]

Pathway: prephenate biosynthesis (metabolic intermediate biosynthesis) in Viridibacillus arvi.
